MapMan bin: Secondary metabolism > terpenoids > isoprenyl diphosphate biosynthesis > isoprenyl diphosphate synthase (IDS)
Species: Lonicera japonica
Database: MapMan bin assignment (PLAZA 5.0)
Identifier: 9.1.3.3
Parent bin: Secondary metabolism > terpenoids > isoprenyl diphosphate biosynthesis

Genes assigned to this bin (8):
Lj1A1118T27, Lj1A1121T27, Lj2A447T56, Lj4C43T5, Lj4P264T19, Lj5A175G91, Lj7A581T54, Lj9A402G70
